Vesicle trafficking > post-Golgi trafficking > vesicle tethering > RAB-GTPase membrane association > RAB-GDI displacement factor (GDF) activities > A-class Rab-GDF protein
Oryza sativa Kitaake, MapMan bin assignment (PLAZA 5.0)

Identifier: 22.3.4.4.3.1
Parent bin: Vesicle trafficking > post-Golgi trafficking > vesicle tethering > RAB-GTPase membrane association > RAB-GDI displacement factor (GDF) activities

Genes assigned to this bin (2):
- OsKitaake01g399200
- OsKitaake05g184100
